One subsystem of EMBL GEMs Colwellia mytili KCTC 52417, a genome-scale metabolic model of Colwellia mytili KCTC 52417: 8 reactions and 14 genes.
The model file names no subsystems; reactions are grouped by the subsystem or pathway that their identifiers have in BiGG, VMH, KEGG or MetaCyc, so a group may be only a fragment of its pathway.

reaction | equation | compartment | EC | gene rule | PMID
Alanine racemase | L-Alanine <=> D-Alanine | cytosol | 5.1.1.1 | WP_085300420.1 or WP_085300647.1 | -
D-Amino acid dehydrogenase | D-Alanine + FAD + H2O => FADH2 + Ammonium + Pyruvate | cytosol | 1.4.99.1 | WP_085299403.1 | -
L-alanine transaminase | 2-Oxoglutarate + L-Alanine <=> L-Glutamate + Pyruvate | cytosol | 2.6.1.2 | WP_085297567.1 or WP_085298772.1 | -
Aspartate transaminase | 2-Oxoglutarate + L-Aspartate <=> L-Glutamate + Oxaloacetate | cytosol | 2.6.1.1 | WP_085299531.1 or WP_085300088.1 | -
L-asparaginase | L-Asparagine + H2O => L-Aspartate + Ammonium | periplasm | 3.5.1.38 | WP_085297336.1 | -
L-asparaginase | L-Asparagine + H2O => L-Aspartate + Ammonium | cytosol | 3.5.1.38 | WP_085297336.1 or WP_085299786.1 | -
Asparagine synthase (glutamine-hydrolysing) | L-Aspartate + ATP + L-Glutamine + H2O => AMP + L-Asparagine + L-Glutamate + H+ + Diphosphate | cytosol | 6.3.5.4 | WP_085297179.1 or WP_085298070.1 or WP_085300418.1 or WP_085300424.1 | -
L-aspartate oxidase | L-Aspartate + H2O + O2 => Hydrogen peroxide + Ammonium + Oxaloacetate | cytosol | 1.4.3.2 | WP_085298982.1 | -

Genes: WP_085300420.1, WP_085300647.1, WP_085297567.1, WP_085298772.1, WP_085297336.1, WP_085299786.1, WP_085297179.1, WP_085298070.1, WP_085300418.1, WP_085300424.1, WP_085298982.1, WP_085299531.1, WP_085300088.1, WP_085299403.1

Subsystem: Alanine and Aspartate Metabolism